FMN biosynthesis in Caldimonas caldifontis

Class: Cofactor biosynthesis. Proteins placed by automatic annotation (unreviewed entries).

Sub-pathway: FMN from riboflavin (ATP route)
Step 1 of 1: riboflavin kinase (EC 2.7.1.26); FAD synthase (EC 2.7.7.2). Genes: C1704_01035 (A0A2S5SZE4)
  riboflavin + ATP = FMN + ADP + H(+) [RHEA:14357]
  FMN + ATP + H(+) = FAD + diphosphate [RHEA:17237]
